Methylglyoxal Metabolism in Shewanella loihica PV 4
Subsystem of EMBL GEMs Shewanella loihica PV 4, a genome-scale metabolic model of Shewanella loihica PV 4. It holds 4 reactions and 4 genes.
The model file names no subsystems; reactions are grouped by the subsystem or pathway that their identifiers have in BiGG, VMH, KEGG or MetaCyc, so a group may be only a fragment of its pathway.

1. Methylglyoxal synthase (MGSA), EC 4.2.3.3
   Dihydroxyacetone phosphate => Methylglyoxal + Phosphate  (cytosol)
   Genes: WP_011867141.1 (can also be spontaneous)

2. Aldose reductase (methylglyoxal) (ALR2), EC 1.1.1.-
   H+ + Methylglyoxal + NADPH => Acetol + NADP+  (cytosol)
   Genes: WP_011864542.1

3. Lactoylglutathione lyase (LGTHL), EC 4.4.1.5
   Reduced glutathione + Methylglyoxal => (R)-S-Lactoylglutathione  (cytosol)
   Genes: WP_011865871.1

4. Hydroxyacylglutathione hydrolase (GLYOX), EC 3.1.2.6
   H2O + (R)-S-Lactoylglutathione => Reduced glutathione + H+ + D-Lactate  (cytosol)
   Genes: WP_011865912.1

Genes: WP_011864542.1, WP_011865912.1, WP_011865871.1, WP_011867141.1